Glycine, serine, alanine, and threonine metabolism in Paraburkholderia sediminicola LMG 24238
Subsystem of AGORA2 Paraburkholderia sediminicola LMG 24238, a genome-scale metabolic model of Paraburkholderia sediminicola LMG 24238, version 2.01. It holds 26 reactions and 41 genes.
Reactions are grouped by the subsystem they have in other AGORA2 strains.

1. aspartate kinase, irreversible
   L-aspartate + ATP => 4-Phospho-L-aspartate + ADP  (cytoplasm)
   Genes: BLT79_RS05400

2. aspartate-semialdehyde dehydrogenase, EC 1.2.1.11
   L-Aspartate 4-semialdehyde + NADP+ + phosphate <=> 4-Phospho-L-aspartate + H+ + NADPH  (cytoplasm)
   Genes: BLT79_RS13175

3. Choline sulfate sulfohydrolase, EC 3.1.6.6
   Choline sulfate + H2O => Choline + H+ + sulfate  (cytoplasm)
   Genes: BLT79_RS23325

4. choline dehydrogenase, EC 1.1.1.-, 1.1.1.1
   Choline + NAD+ => betaine aldehyde + H+ + NADH  (cytoplasm)
   Genes: BLT79_RS20330 or BLT79_RS33025 or BLT79_RS23415 or BLT79_RS12035

5. betaine-aldehyde dehydrogenase, EC 1.2.1.8
   betaine aldehyde + H2O + NAD+ => glycine betaine + 2 H+ + NADH  (cytoplasm)
   Genes: BLT79_RS23410

6. betaine-aldehyde dehydrogenase, EC 1.2.1.8
   betaine aldehyde + H2O + NADP+ => glycine betaine + 2 H+ + NADPH  (cytoplasm)
   Genes: BLT79_RS23410

7. pro-D[c]:oxygen oxidoreductase (deaminating), EC 1.4.3.3
   O2 + D-proline => 1-pyrroline-2-carboxylate + Hydrogen peroxide + H+  (cytoplasm)
   Genes: BLT79_RS29085

8. homoserine dehydrogenase (NADH), EC 1.1.1.3
   L-homoserine + NAD+ <=> L-Aspartate 4-semialdehyde + H+ + NADH  (cytoplasm)
   Genes: BLT79_RS00700

9. homoserine dehydrogenase (NADPH), EC 1.1.1.3
   L-homoserine + NADP+ <=> L-Aspartate 4-semialdehyde + H+ + NADPH  (cytoplasm)
   Genes: BLT79_RS00700

10. homoserine kinase, EC 2.7.1.39
   ATP + L-homoserine => ADP + H+ + O-phosphonato-L-homoserine(2-)  (cytoplasm)
   Genes: BLT79_RS12955

11. Threonine Synthase, EC 4.2.3.1
   H2O + O-phosphonato-L-homoserine(2-) => phosphate + L-threonine  (cytoplasm)
   Genes: BLT79_RS00705

12. Threonine Aldolase, EC 4.1.2.5
   L-threonine <=> Acetaldehyde + Glycine  (cytoplasm)
   Genes: BLT79_RS24330 or BLT79_RS04425

13. glycine-cleavage complex, EC 1.4.4.2
   Glycine + H+ + Lipoylprotein => S-Aminomethyldihydrolipoylprotein + CO2  (cytoplasm)
   Genes: BLT79_RS06480

14. glycine cleavage complex, EC 2.1.2.10
   S-Aminomethyldihydrolipoylprotein + 5,6,7,8-Tetrahydrofolate => Dihydrolipolprotein + 5,10-Methylenetetrahydrofolate + Ammonium  (cytoplasm)
   Genes: BLT79_RS06470 and BLT79_RS06475

15. glycine-cleavage complex, EC 1.8.1.4
   Dihydrolipolprotein + NAD+ => H+ + Lipoylprotein + NADH  (cytoplasm)
   Genes: (BLT79_RS06480 and BLT79_RS06475) or (BLT79_RS06475 and unknown genes

16. Glycine Hydroxymethyltransferase, Reversible, EC 2.1.2.1
   L-serine + 5,6,7,8-Tetrahydrofolate <=> Glycine + H2O + 5,10-Methylenetetrahydrofolate  (cytoplasm)
   Genes: BLT79_RS23385 or BLT79_RS05655 or BLT79_RS08325

17. glycine C-acetyltransferase, EC 2.3.1.29
   Acetyl-CoA + Glycine <=> L-2-amino-3-oxobutanoic acid + CoA  (cytoplasm)
   Genes: BLT79_RS15705

18. L-threonine dehydrogenase, EC 1.1.1.103
   NAD+ + L-threonine => L-2-amino-3-oxobutanoic acid + H+ + NADH  (cytoplasm)
   Genes: BLT79_RS15710

19. L-Threonine Deaminase, EC 4.3.1.19
   L-threonine => 2-Oxobutanoate + Ammonium  (cytoplasm)
   Genes: BLT79_RS29385 or BLT79_RS01020

20. 3-Phospho-D-glycerateNAD+ 2-oxidoreductase, EC 1.1.1.95
   3-Phospho-D-glycerate + NAD+ <=> 3-phosphonatooxypyruvate(3-) + H+ + NADH  (cytoplasm)
   Genes: BLT79_RS20095 or BLT79_RS18830 or BLT79_RS19420 or BLT79_RS26050 or BLT79_RS20775 or BLT79_RS25635 or BLT79_RS27070 or BLT79_RS29755

21. Phosphoserine Transaminase, EC 2.6.1.52
   3-phosphonatooxypyruvate(3-) + L-glutamate => 2-Oxoglutarate + O-Phospho-L-serine  (cytoplasm)
   Genes: BLT79_RS03040

22. Phosphoserine Phosphatase (L-Serine), EC 3.1.3.3
   H2O + O-Phospho-L-serine => phosphate + L-serine  (cytoplasm)
   Genes: BLT79_RS14920 or BLT79_RS00935 or BLT79_RS08430

23. serine-pyruvate aminotransferase, EC 2.6.1.51
   Pyruvate + L-serine <=> L-alanine + 3-hydroxypyruvate  (cytoplasm)
   Genes: BLT79_RS08220 and unknown gene

24. glycerate dehydrogenase, EC 1.1.1.29
   H+ + 3-hydroxypyruvate + NADH <=> D-glycerate + NAD+  (cytoplasm)
   Genes: BLT79_RS18585 or BLT79_RS27490

25. Glycerate dehydrogenase (NADP), EC 1.1.1.79, 1.1.1.81
   H+ + 3-hydroxypyruvate + NADPH <=> D-glycerate + NADP+  (cytoplasm)
   Genes: BLT79_RS27490 or BLT79_RS18585

26. sarcosine oxidase, EC 1.5.3.1
   H2O + O2 + Sarcosine => formaldehyde + Glycine + Hydrogen peroxide  (cytoplasm)
   Genes: BLT79_RS23455 and BLT79_RS23445